488730.15 (emmamglass/ProbioticsAndWomensHealth): Nitrogen metabolism
Organism: Burkholderia arboris
10 reactions and 29 genes.
The model file names no subsystems; reactions are grouped by the subsystem or pathway that their identifiers have in BiGG, VMH, KEGG or MetaCyc, so a group may be only a fragment of its pathway.
Gene identifiers with a prefix, such as mfs:MFS40622_1279, appear to be sequence matches in KEGG and can belong to other species.

- N2 + 8 Reducedferredoxin + 16 H2O + 16 ATP <-> 8 Oxidizedferredoxin + H2 + 16 ADP + 16 Phosphate + 2 NH3 + 6 H+ in the cytosol. reduced ferredoxin:dinitrogen oxidoreductase (ATP-hydrolysing) (EC 1.18.6.1), encoded by mfs:MFS40622_1279 or dsy:DSY0362 or sera:Ser39006_005330.
- Ethylnitronate + O2 + H+ + FMNH2 <-> H2O + FMN + Acetaldehyde + Nitrite in the cytosol. ethylnitronate:oxygen 2-oxidoreductase (nitrite-forming) (EC 1.13.12.16), encoded by bcj:BCAM2815 or reh:H16_B0658 or bao:BAMF_2926 or bur:Bcep18194_A5053 or llg:44548918_01433 or bur:Bcep18194_A4869 or bsem:WJ12_01045 or bcj:BCAL0626 or bub:BW23_5831 or bcon:NL30_16170.
- 3 NADH + 4 H+ + Nitrite -> NH4OH + H2O + 3 NAD in the cytosol. ammonium-hydroxide:NADP+ oxidoreductase (EC 1.7.1.4), encoded by aprs:BI364_15200 or bur:Bcep18194_B1344 or pagg:AL522_12725 or bpyr:ABD05_27450.
- H+ + Nitrite + Cytochrome c2+ <-> NO + H2O + Cytochrome c3+ in the cytosol. Nitrite Reductase (No-Forming) (EC 1.7.2.1), encoded by nvn:NVIE_019250 or put:PT7_3282 or rsy:RSUY_32490.
- 2 H2O + NH3 + 6 Cytochrome c3+ <-> 7 H+ + Nitrite + 6 Cytochrome c2+ in the cytosol. ammonia:ferricytochrome-c oxidoreductase (EC 1.7.2.2), encoded by prj:NCTC6933_02840.
- Oxidized azurin + H2O + NO <-> Reduced azurin + H+ + Nitrite in the cytosol. Nitric-Oxide:Oxidized Azurin Oxidoreductase (EC 1.7.2.1), encoded by nvn:NVIE_019250 or put:PT7_3282 or rsy:RSUY_32490.
- R-CN + 2 H2O <-> NH3 + Carboxylic acid in the cytosol. Nitrile aminohydrolase (EC 3.5.5.1, 3.5.5.2, 3.5.5.5), encoded by dar:Daro_3329 or bsem:WJ12_03130.
- Hydroxylamine + NADH + 2 H+ -> H2O + NAD + NH3 in the cytosol. Hydroxylamine Reductase (Nadh) (EC 1.7.1.10, 1.7.99.1), encoded by bur:Bcep18194_B1121.
- Cyanate + H+ + H2CO3 <-> CO2 + Carbamate in the cytosol. Cyanate Lyase (EC 4.2.1.104), encoded by bpyr:ABD05_19700.
- Carbamate + ATP <-> ADP + Carbamoylphosphate in the cytosol. ATP:carbamate phosphotransferase (EC 2.7.2.2), encoded by bcj:BCAL1262 or haxi:HAALTHF_04080n or bced:DM42_431 or ctc:CTC_01706.

Genes: mfs:MFS40622_1279, dsy:DSY0362, sera:Ser39006_005330, aprs:BI364_15200, bur:Bcep18194_B1344, pagg:AL522_12725, bpyr:ABD05_27450, bcj:BCAL1262, haxi:HAALTHF_04080n, bced:DM42_431, ctc:CTC_01706, bcj:BCAM2815, reh:H16_B0658, bao:BAMF_2926, bur:Bcep18194_A5053, llg:44548918_01433, bur:Bcep18194_A4869, bsem:WJ12_01045, bcj:BCAL0626, bub:BW23_5831, bcon:NL30_16170, dar:Daro_3329, bsem:WJ12_03130, nvn:NVIE_019250, put:PT7_3282, rsy:RSUY_32490, prj:NCTC6933_02840, bur:Bcep18194_B1121, bpyr:ABD05_19700